MapMan bin: Amino acid metabolism > amino acid degradation > branched-chain amino acids > valine > 3-hydroxyisobutyrate dehydrogenase (HDH)
Species: Oryza sativa Japonica Group
Database: MapMan bin assignment (MapMan store resource 541)
Identifier: 4.6.7.6.1
Parent bin: Amino acid metabolism > amino acid degradation > branched-chain amino acids > valine

Genes assigned to this bin (1):
- LOC9268115 (probable 3-hydroxyisobutyrate dehydrogenase, mitochondrial)
